Organism: Planotetraspora phitsanulokensis. Proteins placed by automatic annotation (unreviewed entries).

Sub-pathway: L-homocysteine from S-adenosyl-L-homocysteine
Step 1 of 1: adenosylhomocysteinase (EC 3.13.2.1). Genes: ahcY_2 (Pph01_57650, A0A8J3XGF6), ahcY_1 (Pph01_57640, A0A8J3XIC3)
  S-adenosyl-L-homocysteine + H2O = L-homocysteine + adenosine [RHEA:21708]

Pathway: L-homocysteine biosynthesis (amino-acid biosynthesis) in Planotetraspora phitsanulokensis.
